MapMan bin: DNA damage response > base excision repair (BER) > apurinic/apyrimidinic (AP) endonuclease activities > AP-endonuclease (ARP)
Species: Coffea canephora
Database: MapMan bin assignment (PLAZA 5.0)
Identifier: 14.5.10.3
Parent bin: DNA damage response > base excision repair (BER) > apurinic/apyrimidinic (AP) endonuclease activities

Genes assigned to this bin (1):
- Cc06_g18370
